A KEGG organism pathway
Organism: Geotalea daltonii (Prokaryotes > Bacteria > Thermodesulfobacteriota > Geotalea)
Derived from the reference map by orthology, which does not show that the pathway is active here.

Reaction sequence 1:
Step 1: L-Aspartate => Iminoaspartate. L-Aspartate + Oxygen <=> Iminoaspartate + Hydrogen peroxide (R00481, EC 1.4.3.16). Catalysed by L-aspartate oxidase: nadB (Geob_2839).
Step 2: Iminoaspartate => Quinolinate. Quinolinate + 2 H2O + Orthophosphate <=> Iminoaspartate + Glycerone phosphate (R04292, EC 2.5.1.72). Catalysed by quinolinate synthase: nadA (Geob_1095).
Step 3: Quinolinate => Nicotinate D-ribonucleotide. Nicotinate D-ribonucleotide + Diphosphate + CO2 <=> Quinolinate + 5-Phospho-alpha-D-ribose 1-diphosphate (R03348, EC 2.4.2.19). Catalysed by nicotinate-nucleotide pyrophosphorylase (carboxylating): nadC (Geob_2383).
Step 4: Nicotinate D-ribonucleotide <=> Deamino-NAD+. ATP + Nicotinate D-ribonucleotide <=> Diphosphate + Deamino-NAD+ (R03005, EC 2.7.7.18). Catalysed by nicotinate-nucleotide adenylyltransferase: nadD (Geob_0609).
Step 5: Deamino-NAD+ => NAD+. ATP + Deamino-NAD+ + Ammonia <=> AMP + Diphosphate + NAD+ (R00189, EC 6.3.1.5). Catalysed by NAD+ synthase: nadE (Geob_1496), Geob_2949.

Further reactions:
Nicotinate D-ribonucleotide <=> Nicotinate. Nicotinate D-ribonucleotide + Diphosphate + ADP + Orthophosphate <=> Nicotinate + 5-Phospho-alpha-D-ribose 1-diphosphate + ATP + H2O + H+ (R01724, EC 6.3.4.21). Catalysed by nicotinate phosphoribosyltransferase: Geob_3431.
Nicotinate D-ribonucleotide => Nicotinate D-ribonucleoside. Nicotinate D-ribonucleotide + H2O <=> Nicotinate D-ribonucleoside + Orthophosphate (R03346, EC 3.1.3.5). Catalysed by 5'/3'-nucleotidase: surE (Geob_3335).
Deamino-NAD+ => Nicotinate D-ribonucleotide. Deamino-NAD+ + H2O <=> AMP + Nicotinate D-ribonucleotide (R03004, EC 3.6.1.22, 3.6.1.9). Catalysed by NAD+ diphosphatase: nudC (Geob_1930); nucleoside triphosphate diphosphatase: mazG (Geob_1879).
Nicotinamide => Nicotinate. Nicotinamide + H2O <=> Nicotinate + Ammonia (R01268, EC 3.5.1.19). Catalysed by nicotinamidase/pyrazinamidase: Geob_3433.
NAD+ => Nicotinamide D-ribonucleotide. NAD+ + H2O <=> AMP + Nicotinamide D-ribonucleotide (R00103, EC 3.6.1.22, 3.6.1.9). Catalysed by NAD+ diphosphatase: nudC; nucleoside triphosphate diphosphatase: mazG.
Nicotinamide D-ribonucleotide <=> NAD+. ATP + Nicotinamide D-ribonucleotide <=> Diphosphate + NAD+ (R00137, EC 2.7.7.18). Catalysed by nicotinate-nucleotide adenylyltransferase: nadD.
NAD+ => NADP+. ATP + NAD+ <=> ADP + NADP+ (R00104, EC 2.7.1.23). Catalysed by NAD+ kinase: ppnK (Geob_3461).
Nicotinamide D-ribonucleotide => Nicotinamide-beta-riboside. Nicotinamide D-ribonucleotide + H2O <=> Nicotinamide-beta-riboside + Orthophosphate (R02323, EC 3.1.3.5). Catalysed by 5'/3'-nucleotidase: surE.

Name of this pathway: Nicotinate and nicotinamide metabolism - Geotalea daltonii
KEGG pathway geo00760
Class: Metabolism > Metabolism of cofactors and vitamins

Modules complete in this genome:
NAD biosynthesis, aspartate => quinolinate => NAD (M00115)
